Organism: Thermogemmata fonticola. Proteins placed by automatic annotation (unreviewed entries).

Sub-pathway: 3-deoxy-D-manno-octulosonate from D-ribulose 5-phosphate
Step 2 of 3: 3-deoxy-8-phosphooctulonate synthase (EC 2.5.1.55). Genes: kdsA (H0921_16355, A0A7V8VGY4)
  D-arabinose 5-phosphate + phosphoenolpyruvate + H2O = 3-deoxy-alpha-D-manno-2-octulosonate-8-phosphate + phosphate [RHEA:14053]

Pathway: 3-deoxy-D-manno-octulosonate biosynthesis (carbohydrate biosynthesis) in Thermogemmata fonticola.
